# Aspergillus aureoterreus v1.0 (Aspaur1)

Carbohydrate-active enzymes of this genome, by CAZy family (JGI protein ids).
Taxonomy ID: 41288
Lineage: cellular organisms; Eukaryota; Opisthokonta; Fungi; Dikarya; Ascomycota; saccharomyceta; Pezizomycotina; leotiomyceta; Eurotiomycetes; Eurotiomycetidae; Eurotiales; Aspergillaceae; Aspergillus; Aspergillus subgen. Circumdati
PMID: 39057392
Glycoside Hydrolases (GH) in 305 proteins; GlycosylTransferases (GT) in 115 proteins; Polysaccharide Lyases (PL) in 15 proteins; Carbohydrate Esterases (CE) in 34 proteins; Auxiliary Activitys (AA) in 58 proteins; Carbohydrate-Binding Modules (CBM) in 64 proteins

GH1
  172686
  149043
  87866
  173525
GH2
  186582
  188104
  186810
  174716
  186076
  188186
  172626
  189116
  9577
GH2+CBM1
  183833
GH3
  179146
  185297
  182074
  187259
  185229
  188676
  30078
  187920
  50140
  181944
  188314
  169506
  169101
  188384
  174587
  164738
  168565
  58454
  187285
  166550
GH5
  170911
  180643
  183386
  170075
  148603
  168969
  129995
  173715
  178686
  187269
  29227
  185660
  187328
  184876
  187572
  188249
  164818
GH5+CBM1
  119527
  175488
GH6
  184704
GH7
  173015
  188200
GH7+CBM1
  147908
  188196
GH10
  187141
  186667
  179101
  186435
  172456
GH10+CBM1
  186219
GH11
  185556
  185304
  179761
GH11+CBM1
  169783
GH12
  148098
  173700
  146747
  167916
  171832
  189563
GH13
  186457
  74804
  116941
  172931
  180506
  153244
GH13+CBM20
  185394
  176362
GH13+GH133
  154190
GH13+GT5
  171842
  182615
  179649
GH15
  69744
GH15+CBM20
  189210
GH16
  170501
  182995
  147474
  171665
  160707
  177955
  79043
  176826
  159225
GH17
  184036
  172275
  98274
  180492
  30559
GH18
  174800
  189600
  186242
  184584
  168798
  189016
  183233
  176130
  170059
  170127
  176101
GH18+CBM18+GH18
  174072
GH20
  187200
GH20+CE16
  187763
GH24
  175533
  182093
GH25
  155608
  189114
GH27
  150053
  168845
  189802
  183356
GH27+CBM13
  169323
GH27+CBMnc
  189870
GH28
  38105
  159954
  179889
  8587
  185670
  165664
  174115
  172278
  46635
  176882
  189224
GH29
  176187
GH30
  182228
GH31
  173179
  186751
  135135
  187849
  186035
  175313
  168409
  167642
  187912
  54425
  149414
GH32
  185412
  168862
  189125
  24704
  174553
  189368
GH32+CBM38+GH32
  184685
GH33
  174957
  185296
GH35
  183169
  183890
  84289
  186699
  185214
GH36
  189641
  58486
  160879
  3059
GH37
  113087
GH38
  37030
GH39
  187690
  179034
GH43
  156805
  176470
  184664
  185897
  178891
  56718
  180282
  59889
  182673
  161215
  38506
  187194
GH43+CBM35
  185477
  183047
GH43+CBM6
  185375
GH43+CBM91
  173245
  175407
  185612
  185631
  187005
  170430
  186075
GH43+CBM91+CE8
  176767
GH43+CBMnc
  19812
GH47
  149000
  159464
  148217
  174242
  35334
GH51
  172213
  167659
  32550
GH53
  186732
GH54+CBM42
  172173
GH55
  176595
  179491
  53118
  186300
GH62
  184711
  185373
GH63
  174148
GH65
  185874
GH67
  185453
GH71
  187018
  187739
  187561
  187007
GH71+CBM24+CBM24
  70070
GH71+CBM24+CBM24+CBM24
  170568
GH72
  8268
  168857
  126494
GH72+CBM43
  173830
  188135
  28993
  35476
GH74+CBM1
  188037
GH75
  36799
GH76
  165500
  176892
  165729
  186678
  141914
  173666
  159498
  186587
  185774
GH78
  186728
  187298
  188109
  49822
  103595
  187984
GH79
  186560
  187921
GH79+GH78
  188032
GH81
  177627
GH88
  176884
  169912
  170681
GH92
  186363
  189695
  186210
  25467
  189198
  183984
GH93
  181538
  171764
  187378
GH93+CBMnc
  176096
GH95
  171600
  173508
  183089
GH105
  179749
  181541
GH106
  178947
GH114
  36305
GH115
  169301
GH125
  178741
GH127
  17120
GH128
  181424
GH131
  177824
GH132
  16610
  165923
GH134
  178364
  179862
GH135
  36323
GH139
  179035
GH140
  176468
GH141
  181050
GH142
  188752
GH146
  170548
GH154
  186725
  178070
GH172
  184681
GH183
  185915
GH184
  184964
GHnc
  154484
  146685
  170493
  164084
  134681
GT1
  161708
  113005
  187370
  176924
  148280
  188299
  172261
  180749
  160468
  163309
  22021
GT2
  149862
  73033
  150876
  158396
  164777
  161257
  58561
  170397
  20337
  156616
  160572
GT3
  108305
GT4
  162445
  48476
  36724
  155718
  96892
  168443
  175394
GT8
  148636
  98762
  12467
  155836
GT15
  157420
  108011
  189828
GT20
  163239
  187562
  158667
  167261
  151030
  96230
GT21
  156253
GT22
  148853
  105083
  188454
  147204
GT24
  77417
GT31
  149137
  181134
GT32
  169328
  171839
  189083
  76938
  176314
  159621
  56691
  167582
  174786
GT33
  180948
GT34
  152158
  161103
GT35
  182565
GT39
  125032
  161930
  63015
GT41
  177936
GT48
  158789
GT50
  165414
GT57
  155179
  35885
GT58
  153775
GT59
  170966
GT62
  168878
  132956
  146691
GT66
  65321
GT69
  35504
  176453
  171244
  189081
GT71
  147993
  70645
  183838
  179276
  132037
  163483
GT76
  152284
  181379
GT90
  171526
  153373
  148632
  185930
GT91
  174120
GTnc
  150875
  158369
  173837
  10892
  166498
  171019
  111841
  156763
  109804
  171882
  182189
  156107
  176298
  183421
  98800
  176106
  154248
PL1
  171123
  187084
  25283
  43177
  185733
  176199
  175002
PL3
  170677
  170696
  188258
PL4
  173735
  97889
  189880
PL9
  171395
PL26
  186537
CE1
  188060
CE3
  178652
  173817
CE4
  61718
  180787
CE5
  180236
  172247
  182904
  183540
  178233
  187541
  176505
  169513
  178180
CE8
  158873
  188823
CE9
  64807
CE12
  185362
  175356
  32832
CE15
  186495
CE16
  187570
  188294
CEnc
  165494
  183287
  180746
  170614
  153905
  175400
AA1
  185154
  81788
  189149
  148475
  185136
AA2
  158510
  147198
AA3
  186318
  165101
  181495
  160963
  161773
  176382
  168213
  189791
  184822
  172220
  185614
  165501
  171065
  124629
  188735
  189949
  187500
  186427
  160325
  188252
  176026
AA6
  167386
AA7
  157526
  187337
AA8
  182220
AA8+AA3
  149570
  185341
AA9
  185820
  178909
  168088
  178868
  187760
  185086
  73006
  117056
  170656
AA9+CBM1
  181528
  185236
  60531
  173317
AA11
  7835
  174783
  150591
  179738
AA13
  179799
AA16
  175936
AAnc
  183777
CBM1+CEnc
  188995
CBM1+GH5
  186770
CBM1+GH6
  179791
CBM1+GH62
  173765
CBM18+CBM18+GH18
  181079
  148623
  187711
CBM18+CE4
  177885
CBM18+GH16
  154509
CBM18+GH18
  182900
CBM21
  170910
CBM32+AA5
  180234
  189927
CBM48
  173045
  169416
CBM48+GH13
  25543
CBM50+CBM50
  189891
  178692
CBM50+CBM50+CBM50
  171053
CBM50+CBM50+CBM50+CBM50
  173191
  187659
CBM50+CBM50+CBM50+CBM50+CBM50
  182898
  148615
CBM63
  176412
CBM87+CE18
  180561